L-cysteine biosynthesis in Sphingobium cloacae

Class: Amino-acid biosynthesis. Proteins placed by automatic annotation (unreviewed entries).

Sub-pathway: L-cysteine from L-serine
Step 2 of 2: cysteine synthase (EC 2.5.1.47). Genes: SCLO_1031290 (A0A1E1F6M3)
  O-acetyl-L-serine + hydrogen sulfide = L-cysteine + acetate [RHEA:14829]
